cutin biosynthesis

Organism: Zea mays Oh43
Source: MaizeGDB_E2P2_Oh43 E2P2 pathway table (computationally predicted pathway/genome database)

Steps:
1. oleoyl-CoA + H2O => H+ + oleate + coenzyme A (EC 3.1.2.2; RXN-9666)
   enzyme: palmitoyl-CoA hydrolase, encoded by Zm00039ab103300, Zm00039ab146980, Zm00039ab438770
2. oleate + dioxygen + a reduced [NADPH-hemoprotein reductase] => 18-hydroxyoleate + an oxidized [NADPH-hemoprotein reductase] + H2O (EC 1.14.14.80; RXN-16400)
   no enzyme is linked to this step in the database
3. 18-hydroxyoleate + NADP+ => 18-oxo-oleate + NADPH + H+ (EC 1.1.1; RXN-16416)
   no enzyme is linked to this step in the database
4. 18-oxo-oleate + NADP+ + H2O => α,ω-9Z-octadecenedioate + NADPH + 2 H+ (EC 1.2.1; RXN-16417)
   no enzyme is linked to this step in the database
5. a hydroperoxy-fatty-acyl-[lipid] + oleate => 9,10-epoxystearate + a hydroxy-fatty-acyl-[lipid] (EC 1.11.2.3; RXN-9804)
   no enzyme is linked to this step in the database
   follows step 1
6. 9,10-epoxystearate + dioxygen + a reduced [NADPH-hemoprotein reductase] => 9,10-epoxy-18-hydroxystearate + H2O + an oxidized [NADPH-hemoprotein reductase] (EC 1.14.14.80; RXN-9805)
   no enzyme is linked to this step in the database
7. a hydroperoxy-fatty-acyl-[lipid] + 18-hydroxyoleate => 9,10-epoxy-18-hydroxystearate + a hydroxy-fatty-acyl-[lipid] (EC 1.11.2.3; RXN-1064)
   enzyme: plant seed peroxygenase, encoded by Zm00039ab009330, Zm00039ab009370, Zm00039ab029510, Zm00039ab258970, Zm00039ab258980, Zm00039ab286260, Zm00039ab379520, Zm00039ab379540, Zm00039ab435820
   follows step 2
8. 9,10-epoxy-18-hydroxystearate + H2O => 9,10,18-trihydroxystearate (EC 3.3.2; RXN-1065)
   no enzyme is linked to this step in the database
   follows step 6
9. 9,10-epoxystearate + H2O => (9R,10S)-dihydroxystearate (EC 3.3.2; RXN-9806)
   no enzyme is linked to this step in the database
   follows step 5
10. (9R,10S)-dihydroxystearate + dioxygen + a reduced [NADPH-hemoprotein reductase] => 9,10,18-trihydroxystearate + H2O + an oxidized [NADPH-hemoprotein reductase] (EC 1.14.14.80; RXN-9807)
   no enzyme is linked to this step in the database
11. palmitoyl-CoA + H2O => H+ + palmitate + coenzyme A (EC 3.1.2.2; PALMITOYL-COA-HYDROLASE-RXN)
   no enzyme is linked to this step in the database
12. palmitate + dioxygen + a reduced [NADPH-hemoprotein reductase] => 16-hydroxypalmitate + an oxidized [NADPH-hemoprotein reductase] + H2O (EC 1.14.14.80; RXN-16398)
   no enzyme is linked to this step in the database
13. 16-hydroxypalmitate + NADP+ => H+ + 16-oxo-palmitate + NADPH (EC 1.1.1; RXN-9802)
   no enzyme is linked to this step in the database
14. 16-oxo-palmitate + NADP+ + H2O => 2 H+ + hexadecanedioate + NADPH (EC 1.2.1; RXN-9803)
   no enzyme is linked to this step in the database
15. 16-hydroxypalmitate + coenzyme A + ATP => 16-hydroxypalmitoyl-CoA + diphosphate + AMP (EC 6.2.1.3; RXN-16389)
   enzyme: long-chain-fatty-acid--CoA ligase, encoded by Zm00039ab083580, Zm00039ab094450, Zm00039ab119720, Zm00039ab153980, Zm00039ab158600, Zm00039ab158730, Zm00039ab159850, Zm00039ab199990, Zm00039ab200720, Zm00039ab205270, Zm00039ab206380, Zm00039ab329080, Zm00039ab373450, Zm00039ab384440, Zm00039ab413280, Zm00039ab416530, Zm00039ab426310, Zm00039ab443470
   follows step 12
16. 16-hydroxypalmitoyl-CoA + NADPH + dioxygen + H+ => 10,16-dihydroxypalmitoyl-CoA + NADP+ + H2O (EC 1.14.13; RXN-1062)
   no enzyme is linked to this step in the database

Genes (30): Zm00039ab103300, Zm00039ab146980, Zm00039ab438770, Zm00039ab009330, Zm00039ab009370, Zm00039ab029510, Zm00039ab258970, Zm00039ab258980, Zm00039ab286260, Zm00039ab379520, Zm00039ab379540, Zm00039ab435820, Zm00039ab083580, Zm00039ab094450, Zm00039ab119720, Zm00039ab153980, Zm00039ab158600, Zm00039ab158730, Zm00039ab159850, Zm00039ab199990, Zm00039ab200720, Zm00039ab205270, Zm00039ab206380, Zm00039ab329080, Zm00039ab373450, Zm00039ab384440, Zm00039ab413280, Zm00039ab416530, Zm00039ab426310, Zm00039ab443470

Identifier: PWY-321
Synonyms: cutin monomer biosynthesis
Pathway class: Epidermal Structures; Fatty Acid and Lipid Biosynthesis
Evidence in the reference record: experimental
References: PMID 18440267, 11493698, 17868380, 16404574

Summary (from the reference record of this pathway):
Above-ground epidermal surfaces of vascular plants are covered by a lipophilic layer known as the cuticle. The cuticle functions as a barrier to control the movement of gas, water and solute, as well as plant pathogens. Plant cuticles are composed of cutin and cuticular wax. Cutin is a polymer comprised of cutin monomers that are attached to each other by an ester linkage. Cutin monomers include C16 and C18 fatty acids and their derivatives, and glycerol. Among the fatty acid derivatives, ω-hydroxy-, polyhydroxy-, and epoxy-fatty acids are typical cutin monomers. α,ω-dicarboxylic acids are signatures of suberin (see suberin monomers biosynthesis), and are generally found in trace level in cutin. However, they count for more than 50% of cutin monomers in Arabidopsis. Among the enzymes characterized for the pathway, the Arabidopsis CYP86A8 and CYP94C1 both catalyze ω:-hydroxylation of fatty acids. However they displayed distinct substrate specificities. While, CYP86A8 was capable hydroxylate palmitate and stearate, but not expoxy fatty acids[PMID 11493698], CYP94C1 more effectively metabolized the latter[PMID 17868380]. A CYP P450 activity detected in soybean also had preference towards fatty acid epoxides.
